A KEGG organism pathway
Organism: Peredibacter starrii (Prokaryotes > Bacteria > Bdellovibrionota > Peredibacter)
Genes are placed on KEGG's reference pathway by orthology. The organism may not use every step.

## Reaction sequence 1 (genes listed for only part of it)
Step 1: UDP-N-acetyl-alpha-D-glucosamine => UDP-3-O-(3-hydroxytetradecanoyl)-N-acetylglucosamine. (3R)-3-Hydroxytetradecanoyl-[acyl-carrier protein] + UDP-N-acetyl-alpha-D-glucosamine <=> Acyl-carrier protein + UDP-3-O-(3-hydroxytetradecanoyl)-N-acetylglucosamine (R04567, EC 2.3.1.129). Catalysed by UDP-N-acetylglucosamine acyltransferase: lpxA (SOO65_18440).
Step 2: UDP-3-O-(3-hydroxytetradecanoyl)-N-acetylglucosamine => UDP-3-O-(3-hydroxytetradecanoyl)-D-glucosamine. UDP-3-O-(3-hydroxytetradecanoyl)-N-acetylglucosamine + H2O <=> UDP-3-O-(3-hydroxytetradecanoyl)-D-glucosamine + Acetate (R04587, EC 3.5.1.108). Catalysed by UDP-3-O-[3-hydroxymyristoyl] N-acetylglucosamine deacetylase: lpxC (SOO65_00775).
Step 3: UDP-3-O-(3-hydroxytetradecanoyl)-D-glucosamine => UDP-2,3-bis(3-hydroxytetradecanoyl)glucosamine. UDP-3-O-(3-hydroxytetradecanoyl)-D-glucosamine + (3R)-3-Hydroxytetradecanoyl-[acyl-carrier protein] <=> UDP-2,3-bis(3-hydroxytetradecanoyl)glucosamine + Acyl-carrier protein (R04550, EC 2.3.1.191). Catalysed by UDP-3-O-[3-hydroxymyristoyl] glucosamine N-acyltransferase: lpxD (SOO65_18450).
Step 4: UDP-2,3-bis(3-hydroxytetradecanoyl)glucosamine => Lipid X. UDP-2,3-bis(3-hydroxytetradecanoyl)glucosamine + H2O <=> UMP + Lipid X (R04549, EC 3.6.1.54). Catalysed by UDP-2,3-diacylglucosamine hydrolase: SOO65_01935.
Step 5: UDP-2,3-bis(3-hydroxytetradecanoyl)glucosamine + Lipid X => Lipid A disaccharide. UDP-2,3-bis(3-hydroxytetradecanoyl)glucosamine + Lipid X <=> UDP + Lipid A disaccharide (R04606, EC 2.4.1.182). Catalysed by lipid-A-disaccharide synthase: lpxB (SOO65_18430).
Step 6: Lipid A disaccharide => 2,3,2'3'-Tetrakis(3-hydroxytetradecanoyl)-D-glucosaminyl-1,6-beta-D-glucosamine 1,4'-bisphosphate. ATP + Lipid A disaccharide <=> ADP + 2,3,2'3'-Tetrakis(3-hydroxytetradecanoyl)-D-glucosaminyl-1,6-beta-D-glucosamine 1,4'-bisphosphate (R04657, EC 2.7.1.130). Catalysed by tetraacyldisaccharide 4'-kinase: lpxK (SOO65_18425).
Step 7: 2,3,2'3'-Tetrakis(3-hydroxytetradecanoyl)-D-glucosaminyl-1,6-beta-D-glucosamine 1,4'-bisphosphate => 3-Deoxy-D-manno-octulosonyl-lipid IV(A). Reaction R04658. No gene is listed for this step.
Step 8: 3-Deoxy-D-manno-octulosonyl-lipid IV(A) => KDO2-lipid IVA. Reaction R05074. No gene is listed for this step.
Step 9: KDO2-lipid IVA => Lauroyl-KDO2-lipid IV(A). Reaction R05146. No gene is listed for this step.
Step 10: Lauroyl-KDO2-lipid IV(A) => KDO2-lipid A. Reaction R05075. No gene is listed for this step.

## Other genes on the map
SOO65_03825: glycosyltransferase family 9 protein [K02843; EC 2.4.99.24]
SOO65_03540: glycosyltransferase family 4 protein [K02844; EC 2.4.1.-]

Name of this pathway: Lipopolysaccharide biosynthesis - Peredibacter starrii
KEGG pathway psti00540
Class: Metabolism > Glycan biosynthesis and metabolism
